Secondary metabolism > terpenoids > methylerythritol phosphate (MEP) pathway > 4-hydroxy-3-methylbut-2-enyl diphosphate synthase
Fragaria vesca, MapMan bin assignment (PLAZA 5.0)

Identifier: 9.1.2.7
Parent bin: Secondary metabolism > terpenoids > methylerythritol phosphate (MEP) pathway

Genes assigned to this bin (1):
- FvH4_3g32460
